Nicotinate and nicotinamide metabolism - Hymenobacter sp. PAMC 26628
KEGG pathway hyz00760
Organism: Hymenobacter sp. PAMC 26628 (Prokaryotes > Bacteria > Bacteroidota > Hymenobacter)
Projected from a reference pathway through KEGG orthologs, so not all of it need apply to this organism.
Class: Metabolism > Metabolism of cofactors and vitamins

NAD biosynthesis, aspartate => quinolinate => NAD (module M00115, partly present):
(1) L-Aspartate => Iminoaspartate. Reaction R00481 or R07410 or R07407. No gene is listed for this step.
(2) Iminoaspartate => Quinolinate. Reaction R04292. No gene is listed for this step.
(3) Quinolinate => Nicotinate D-ribonucleotide. Nicotinate D-ribonucleotide + Diphosphate + CO2 <=> Quinolinate + 5-Phospho-alpha-D-ribose 1-diphosphate (R03348, EC 2.4.2.19). Catalysed by nicotinate-nucleotide pyrophosphorylase (carboxylating): AXW84_21555.
(4) Nicotinate D-ribonucleotide <=> Deamino-NAD+. ATP + Nicotinate D-ribonucleotide <=> Diphosphate + Deamino-NAD+ (R03005, EC 2.7.7.18). Catalysed by nicotinate-nucleotide adenylyltransferase: AXW84_18075.
(5) Deamino-NAD+ => NAD+. ATP + Deamino-NAD+ + L-Glutamine + H2O <=> AMP + Diphosphate + NAD+ + L-Glutamate (R00257, EC 6.3.5.1). Catalysed by NAD+ synthase (glutamine-hydrolysing): AXW84_04100.

Further reactions:
Succinate semialdehyde => Succinate. Succinate semialdehyde + NAD+ + H2O <=> Succinate + NADH + H+ (R00713, EC 1.2.1.16). Catalysed by succinate-semialdehyde dehydrogenase / glutarate-semialdehyde dehydrogenase: AXW84_10060, AXW84_11510.
Succinate semialdehyde => Succinate. Succinate semialdehyde + NADP+ + H2O <=> Succinate + NADPH + H+ (R00714, EC 1.2.1.16, 1.2.1.79). Catalysed by succinate-semialdehyde dehydrogenase / glutarate-semialdehyde dehydrogenase: AXW84_10060, AXW84_11510.
Nicotinate D-ribonucleotide <=> Nicotinate. Nicotinate D-ribonucleotide + Diphosphate + ADP + Orthophosphate <=> Nicotinate + 5-Phospho-alpha-D-ribose 1-diphosphate + ATP + H2O + H+ (R01724, EC 6.3.4.21). Catalysed by nicotinate phosphoribosyltransferase: AXW84_01610.
Nicotinate D-ribonucleotide => Nicotinate D-ribonucleoside. Nicotinate D-ribonucleotide + H2O <=> Nicotinate D-ribonucleoside + Orthophosphate (R03346, EC 3.1.3.5). Catalysed by 5'-nucleotidase: AXW84_04670, AXW84_16240.
Nicotinate D-ribonucleoside <=> Nicotinate. Nicotinate D-ribonucleoside + Orthophosphate <=> Nicotinate + alpha-D-Ribose 1-phosphate + H+ (R02295, EC 2.4.2.1). Catalysed by purine-nucleoside phosphorylase: AXW84_05690.
Nicotinamide => Nicotinate. Nicotinamide + H2O <=> Nicotinate + Ammonia (R01268, EC 3.5.1.19). Catalysed by nicotinamidase/pyrazinamidase: AXW84_12345.
Nicotinamide D-ribonucleotide <=> NAD+. ATP + Nicotinamide D-ribonucleotide <=> Diphosphate + NAD+ (R00137, EC 2.7.7.18). Catalysed by nicotinate-nucleotide adenylyltransferase: AXW84_18075.
NAD+ => NADP+. ATP + NAD+ <=> ADP + NADP+ (R00104, EC 2.7.1.23). Catalysed by NAD+ kinase: ppnK (AXW84_02420).
NAD+ => Nicotinamide. NAD+ + Histone N6-acetyl-L-lysine + H2O <=> Nicotinamide + Histone-L-lysine + O-Acetyl-ADP-ribose + H+ (R10633, EC 2.3.1.286). Catalysed by NAD-dependent protein deacetylase/lipoamidase: AXW84_08035.
NAD+ => Nicotinamide. NAD+ + Protein N6-acetyl-L-lysine + H2O <=> Nicotinamide + Protein lysine + O-Acetyl-ADP-ribose + H+ (R10634, EC 2.3.1.286). Catalysed by NAD-dependent protein deacetylase/lipoamidase: AXW84_08035.
Nicotinamide D-ribonucleotide => Nicotinamide-beta-riboside. Nicotinamide D-ribonucleotide + H2O <=> Nicotinamide-beta-riboside + Orthophosphate (R02323, EC 3.1.3.5). Catalysed by 5'-nucleotidase: AXW84_04670, AXW84_16240.
Nicotinamide-beta-riboside <=> Nicotinamide. Nicotinamide-beta-riboside + Orthophosphate <=> Nicotinamide + alpha-D-Ribose 1-phosphate (R02294, EC 2.4.2.1). Catalysed by purine-nucleoside phosphorylase: AXW84_05690.

Modules complete in this genome:
NAD biosynthesis, tryptophan => quinolinate => NAD (M00912)
